Pathway: Riboflavin metabolism - Xanthomonas prunicola
KEGG pathway xpr00740
Organism: Xanthomonas prunicola (Prokaryotes > Bacteria > other Gammaproteobacteria > Xanthomonas)
The steps and any description are KEGG's general ones. This genome's genes are matched to them by orthology.
Class: Metabolism > Metabolism of cofactors and vitamins

[Riboflavin biosynthesis, plants and bacteria, GTP => riboflavin/FMN/FAD (module M00125, partly present)]
(1) GTP => 2,5-Diamino-6-(5-phospho-D-ribosylamino)pyrimidin-4(3H)-one. GTP + 4 H2O <=> Formate + 2,5-Diamino-6-(5-phospho-D-ribosylamino)pyrimidin-4(3H)-one + 2 Orthophosphate (R00425, EC 3.5.4.25). Catalysed by GTP cyclohydrolase II: ribA (MUG10_12990); 3,4-dihydroxy 2-butanone 4-phosphate synthase / GTP cyclohydrolase II: ribB (MUG10_06270).
(2) 2,5-Diamino-6-(5-phospho-D-ribosylamino)pyrimidin-4(3H)-one => 5-Amino-6-(5'-phosphoribosylamino)uracil. 2,5-Diamino-6-(5-phospho-D-ribosylamino)pyrimidin-4(3H)-one + H2O <=> 5-Amino-6-(5'-phosphoribosylamino)uracil + Ammonia (R03459, EC 3.5.4.26). Catalysed by diaminohydroxyphosphoribosylaminopyrimidine deaminase / 5-amino-6-(5-phosphoribosylamino)uracil reductase: ribD (MUG10_06285).
(3) 5-Amino-6-(5'-phosphoribosylamino)uracil => 5-Amino-6-(5'-phospho-D-ribitylamino)uracil. 5-Amino-6-(5'-phospho-D-ribitylamino)uracil + NADP+ <=> 5-Amino-6-(5'-phosphoribosylamino)uracil + NADPH + H+ (R03458, EC 1.1.1.193). Catalysed by diaminohydroxyphosphoribosylaminopyrimidine deaminase / 5-amino-6-(5-phosphoribosylamino)uracil reductase: ribD.
(4) 5-Amino-6-(5'-phospho-D-ribitylamino)uracil => 5-Amino-6-(1-D-ribitylamino)uracil. 5-Amino-6-(5'-phospho-D-ribitylamino)uracil + H2O <=> 5-Amino-6-(1-D-ribitylamino)uracil + Orthophosphate (R07280, EC 3.1.3.104). Catalysed by FMN hydrolase / 5-amino-6-(5-phospho-D-ribitylamino)uracil phosphatase: MUG10_12205.
(5) New starting compound: D-Ribulose 5-phosphate => L-3,4-Dihydroxybutan-2-one 4-phosphate. D-Ribulose 5-phosphate <=> L-3,4-Dihydroxybutan-2-one 4-phosphate + Formate (R07281, EC 4.1.99.12). Catalysed by 3,4-dihydroxy 2-butanone 4-phosphate synthase / GTP cyclohydrolase II: ribB.
(6) 5-Amino-6-(1-D-ribitylamino)uracil + L-3,4-Dihydroxybutan-2-one 4-phosphate => 6,7-Dimethyl-8-(D-ribityl)lumazine. 5-Amino-6-(1-D-ribitylamino)uracil + L-3,4-Dihydroxybutan-2-one 4-phosphate <=> 6,7-Dimethyl-8-(D-ribityl)lumazine + 2 H2O + Orthophosphate (R04457, EC 2.5.1.78). Catalysed by 6,7-dimethyl-8-ribityllumazine synthase: ribH (MUG10_06265).
(7) 6,7-Dimethyl-8-(D-ribityl)lumazine => Riboflavin. 2 6,7-Dimethyl-8-(D-ribityl)lumazine <=> Riboflavin + 5-Amino-6-(1-D-ribitylamino)uracil (R00066, EC 2.5.1.9). Catalysed by riboflavin synthase: MUG10_06275.
(8) Riboflavin => FMN. Reaction R00549. No gene is listed for this step.
(9) FMN => FAD. Reaction R00161. No gene is listed for this step.

[Further reactions]
- FMN => Riboflavin. FMN + H2O <=> Riboflavin + Orthophosphate (R00548, EC 3.1.3.102, 3.1.3.2). Catalysed by 4-phytase / acid phosphatase: MUG10_11530, MUG10_05930, MUG10_07485; acid phosphatase (class A): MUG10_10440; FMN hydrolase / 5-amino-6-(5-phospho-D-ribitylamino)uracil phosphatase: MUG10_12205.
- FMN => Reduced FMN. Reduced FMN + NADP+ <=> FMN + NADPH + H+ (R05706, EC 1.5.1.38). Catalysed by FMN reductase: msuE (MUG10_08630).
- Dimethylallyl diphosphate => Dimethylallyl phosphate. Dimethylallyl diphosphate + H2O <=> Dimethylallyl phosphate + Orthophosphate (R12896, EC 3.6.1.-). Catalysed by ADP-ribose diphosphatase: MUG10_05510.
